Pathway: Amyotrophic lateral sclerosis - Phyllostomus hastatus (greater spear-nosed bat)
KEGG pathway phas05014
Organism: Phyllostomus hastatus (greater spear-nosed bat) (Eukaryotes > Animals > Mammals > Chiroptera)
Genes are placed on KEGG's reference pathway by orthology. The organism may not use every step.
Class: Human Diseases > Neurodegenerative disease

Amyotrophic lateral sclerosis (ALS) is a neurodegenerative disorder characterized by a progressive degeneration of motor neurons in the brain and spinal cord. In 90% of patients, ALS is sporadic, with no clear genetic linkage. On the other hand, the remaining 10% of cases show familial inheritance, with mutations in SOD1, TDP43(TARDBP), FUS, or C9orf72 genes being the most frequent causes. In spite of such difference, familial ALS and sporadic ALS have similarities in their pathological features. Proposed disease mechanisms contributing to motor neuron degeneration in ALS are: impaired proteostasis, aberrant RNA processing, mitochondrial disfunction and oxidative stress, microglia activation, and axonal dysfunction.

## Interactions and regulation (reference wiring, genes placed by orthology)
- Key: -> activation, -| inhibition, => induced expression, =| repressed expression, --- binding, -+- dissociation, ..> indirect effect, -/- lost interaction, ... state change.
- APAF1 -> CASP9
- CASP9 -> CASP3
- CASP1 -> BID/123819053 [BID]
- TARDBP -| NDUFV1 group (NDUFV1, NDUFV2, NDUFV3, NDUFA1, NDUFA2, NDUFA3, COXFA4, COXFA4L2, NDUFA5, NDUFA6, NDUFA7, NDUFA8, NDUFA9, NDUFA10, NDUFAB1, NDUFA11, NDUFA12, NDUFA13, NDUFB1, NDUFB2, NDUFB3, NDUFB4, NDUFB5, NDUFB6, NDUFB7, NDUFB8, NDUFB9, NDUFB10, NDUFB11, NDUFS1, NDUFS2, NDUFS3, NDUFS4, NDUFS5, NDUFS6, NDUFS7, NDUFS8, NDUFC1, NDUFC2, 123833351 [NDUFA3], 123812535 [NDUFA4], 123820504 [NDUFA4], 123814503 [NDUFA5], 123822907 [NDUFA5], 123826900 [NDUFA5], 123829019 [NDUFA5], 123814093 [NDUFB1], 123825798 [NDUFB3], 123829684 [NDUFB7], 123806305 [NDUFB9])
- BCL2L1 -/- 123811546 [CYC] group (123811546 [CYC], 123811721 [CYC], 123826264 [CYC], 123826376 [CYC])
- 123811546 [CYC] group -> CASP9
- BAX -> 123811546 [CYC] group (indirect effect)
- BAD -> 123811546 [CYC] group (indirect effect)
- BCL2 --- SOD1
- SOD1 -> Superoxide/Hydrogen peroxide/Peroxynitrite
- SOD1 -| BCL2; TOMM40L/TOMM40; VDAC1
- SOD1 -| SDHA group (SDHA, SDHB, SDHC, SDHD, 123807164 [SDHC], 123807584 [SDHD]); COX7A2L group (COX7A2L, 123806008 [COX4], 123815170 [COX4], 123825217 [COX5A], 123811145 [COX5B], 123821799 [COX6A], 123825588 [COX6A], 123813397 [COX6B], 123822567 [COX6B], 123823826 [COX6B], 123824360 [COX6B], 123824558 [COX6B], 123825289 [COX6B], 123833236 [COX6B], 123808926 [COX6C], 123811244 [COX6C], 123811371 [COX6C], 123811375 [COX6C], 123833100 [COX6C], 123822051 [COX7A], 123823748 [COX7A], 123815903 [COX7B], 123817363 [COX7B], 123818042 [COX7B], 123824316 [COX7B], 123808025 [COX7C], 123808735 [COX7C], 123809182 [COX7C], 123810432 [COX7C], 123824839 [COX7C], 123829465 [COX8]) (indirect effect)
- Superoxide/Hydrogen peroxide/Peroxynitrite -| SLC1A2
- BCL2 -/- 123811546 [CYC] group
- ALS2 --- RAC1
- ALS2 -/- RAB5A/123815479 [RAB5A]
- NOS2 -> Nitric oxide
- PINK1 -> PRKN
- the complex of TBK1 + TANK -> SMCR8 (phosphorylation)
- the complex of TBK1 + TANK -/- OPTN; SQSTM1
- SQSTM1 -/- MAP1LC3C/MAP1LC3B/MAP1LC3A
- OPTN -/- MAP1LC3C/MAP1LC3B/MAP1LC3A
- MTOR -| the complex of ULK1/ULK2 + ATG13 + RB1CC1 + ATG101 (phosphorylation)
- the complex of C9orf72 + WDR41 + SMCR8 -> RAB8A/RAB39B
- RAB1A -/- C9orf72
- C9orf72 -/- the complex of ULK1/ULK2 + ATG13 + RB1CC1 + ATG101
- AMBRA1 -> the complex of BECN1/BECN2 + PIK3R4 + NRBF2 + PIK3C3 + ATG14 (phosphorylation)
- the complex of BECN1/BECN2 + PIK3R4 + NRBF2 + PIK3C3 + ATG14 -> 1-Phosphatidyl-1D-myo-inositol 3-phosphate
- 1-Phosphatidyl-1D-myo-inositol 3-phosphate -> WIPI2/WIPI1
- ATG2B/ATG2A --- WIPI2/WIPI1
- SOD1 -| the complex of PSMA6 group (PSMA6, PSMA2, PSMA4, PSMA7, PSMA8, PSMA5, PSMA1, PSMA3, PSMB6, PSMB7, PSMB3, PSMB2, PSMB5, PSMB1, PSMB4, 123820138 [PSMA3]) + PSMC2 group (PSMC2, PSMC1, PSMC4, PSMC6, PSMC3, PSMC5, PSMD2, PSMD1, PSMD3, PSMD9, PSMD12, PSMD11, PSMD6, PSMD7, PSMD13, BET1L, PSMD4, PSMD14, PSMD8, ADRM1, SEM1) (phosphorylation)
- SOD1 -/- PPP3CA group (PPP3CA, PPP3CB, PPP3CC, PPP3R1, PPP3R2)
- SOD1 -| DERL1
- PPP3CA group -/- TARDBP
- TARDBP -| the complex of PSMA6 group + PSMC2 group (indirect effect)
- the complex of ULK1/ULK2 + ATG13 + ATG101 -> the complex of BECN1/BECN2 + PIK3R4 + NRBF2 + PIK3C3 + ATG14 (phosphorylation)
- NCBP1 --- RNA
- NXF3 group (NXF3, NXF1, 123805043 [NXF], 123805051 [NXF]) --- RNA
- ALYREF --- RNA
- NXT2/NXT1 --- RNA
- SRSF3/SRSF7 --- RNA
- the complex of PRKN + HDAC6 -> TARDBP (ubiquitination)
- TARDBP -/- RNA
- FUS -/- RNA
- ATXN2/ATXN2L -/- RNA
- HNRNPA1 group (HNRNPA1, HNRNPA3, HNRNPA2B1, 123819472 [HNRNPA1_3], 123825896 [HNRNPA1_3]) -/- RNA
- L-Glutamate -> GRIA1 group (GRIA1, GRIA2, GRIN1, GRIN2A, GRIN2B, GRIN2C, GRIN2D)
- SOD1 -| HSPA5 (phosphorylation)
- HSPA5 -| ATF6; ERN1; EIF2AK3 (phosphorylation)
- ERN1 -> XBP1; TRAF2
- TRAF2 -> MAP3K5; 123818526 [CASP12]
- ATF6 => DDIT3
- EIF2AK3 -> EIF2S1
- EIF2S1 -> ATF4
- ATF4 => DDIT3
- CHCHD10 -/- TARDBP
- VAPB -| ATF6 (phosphorylation)
- TNF -> TNFRSF1A/TNFRSF1B
- TNFRSF1A/TNFRSF1B -> DAXX
- DAXX -> MAP3K5
- MAP3K5 -> MAP2K3; MAP2K6 (phosphorylation)
- MAP2K6 -> MAPK12 group (MAPK12, MAPK11, MAPK13, MAPK14) (phosphorylation)
- MAPK12 group phosphorylates NEFL, NEFM and NEFH
- NEFH -| KIF5B group (KIF5B, KIF5A, KIF5C, KLC1, KLC4, KLC3, KLC2)
- NEFM -| KIF5B group
- NEFL -| KIF5B group
- MAP2K3 -> MAPK12 group (phosphorylation)
- NOS1 -> Nitric oxide
- NRG1/NRG2/NRG3 -/- ERBB4
- Copper -> SOD1
- SOD1 -> Hydrogen peroxide
- GPX3 group (GPX3, GPX2, GPX8, GPX1, GPX7) -> H2O
- CAT -> H2O
- SOD1 -> Hydroxyl radical
- Hydroxyl radical -| NEFL; NEFM; NEFH
- SOD1 -| NEFL
- PRPH --- NEFL; NEFM; NEFH
- SOD1 -| the complex of HAP1 + DCTN1 group (DCTN1, DCTN2, DCTN3, DCTN4, DCTN5, DCTN6, ACTR1B, ACTR1A, ACTR10) + DNAH9 group (DNAH9, DNAH2, DNAH11, DNAH6, DNAH12, DNAH1, DNAH17, DNAH10, DNAH8, DNAH5, DNAH3, DNAH7, DNAH14, DNALI1, DNAI1, DNAI2, DNAL1, DNAL4)

## Genes
- SDHA (123824609): succinate dehydrogenase [ubiquinone] flavoprotein subunit, mitochondrial [K00234; EC 1.3.5.1]
- SDHB (123832053): succinate dehydrogenase [ubiquinone] iron-sulfur subunit, mitochondrial isoform X1 [K00235; EC 1.3.5.1]
- 123807164: LOW QUALITY PROTEIN: succinate dehydrogenase cytochrome b560 subunit, mitochondrial-like [K00236]
- SDHC (123818415): succinate dehydrogenase cytochrome b560 subunit, mitochondrial [K00236]
- 123807584: LOW QUALITY PROTEIN: succinate dehydrogenase [ubiquinone] cytochrome b small subunit, mitochondrial-like [K00237]
- SDHD (123818009): succinate dehydrogenase [ubiquinone] cytochrome b small subunit, mitochondrial isoform X1 [K00237]
- 123806199: ubiquinol-cytochrome c reductase iron-sulfur subunit [K00411; EC 7.1.1.8]
- 123832975: ubiquinol-cytochrome c reductase cytochrome c1 subunit [K00413]
- 123830829: ubiquinol-cytochrome c reductase core subunit 1 [K00414]
- 123825550: ubiquinol-cytochrome c reductase core subunit 2 [K00415]
- 123831735: ubiquinol-cytochrome c reductase subunit 6 [K00416]
- 123832773: ubiquinol-cytochrome c reductase subunit 6 [K00416]
- 123806279: ubiquinol-cytochrome c reductase subunit 7 [K00417]
- 123833068: ubiquinol-cytochrome c reductase subunit 7 [K00417]
- 123811889: ubiquinol-cytochrome c reductase subunit 8 [K00418]
- 123810973: ubiquinol-cytochrome c reductase subunit 9 [K00419]
- 123813621: ubiquinol-cytochrome c reductase subunit 10 [K00420]
- GPX3 (123806123): glutathione peroxidase 3 [K00432; EC 1.11.1.9]
- GPX2 (123808652): glutathione peroxidase 2 [K00432; EC 1.11.1.9]
- GPX8 (123819532): probable glutathione peroxidase 8 [K00432; EC 1.11.1.9]
- GPX1 (123830379): glutathione peroxidase 1 [K00432; EC 1.11.1.9]
- GPX7 (123831248): glutathione peroxidase 7 [K00432; EC 1.11.1.9]
- PIK3C3 (123826380): phosphatidylinositol 3-kinase catalytic subunit type 3 [K00914; EC 2.7.1.137]
- CASP1 (123819732): caspase-1 [K01370; EC 3.4.22.36]
- APAF1 (123810711): apoptotic protease-activating factor 1 isoform X1 [K02084]
- ATP5PB (123804392): ATP synthase F(0) complex subunit B1, mitochondrial [K02127]
- ATP5MC2 (123812687): ATP synthase F(0) complex subunit C2, mitochondrial [K02128]
- ATP5MC3 (123814039): ATP synthase F(0) complex subunit C3, mitochondrial [K02128]
- ATP5MC1 (123817223): ATP synthase F(0) complex subunit C1, mitochondrial isoform X1 [K02128]
- 123819767: F-type H+-transporting ATPase subunit 6 [K02131]
- 123826271: F-type H+-transporting ATPase subunit 6 [K02131]
- ATP5PF (123826830): ATP synthase-coupling factor 6, mitochondrial [K02131]
- ATP5F1A (123826185): ATP synthase subunit alpha, mitochondrial [K02132]
- ATP5F1B (123812902): ATP synthase subunit beta, mitochondrial [K02133; EC 7.1.2.2]
- ATP5F1D (123813700): ATP synthase subunit delta, mitochondrial [K02134]
- ATP5F1E (123815079): ATP synthase subunit epsilon, mitochondrial [K02135]
- ATP5F1C (123831098): ATP synthase subunit gamma, mitochondrial isoform X1 [K02136]
- ATP5PO (123828113): ATP synthase subunit O, mitochondrial [K02137]
- ATP5PD (123816769): ATP synthase subunit d, mitochondrial [K02138]
- BAD (123829336): bcl2-associated agonist of cell death [K02158]
- BAX (123830279): apoptosis regulator BAX [K02159]
- BCL2 (123826047): apoptosis regulator Bcl-2 [K02161]
- CASP3 (123807416): caspase-3 [K02187; EC 3.4.22.56]
- 123806008: cytochrome c oxidase subunit 4 [K02263]
- 123815170: cytochrome c oxidase subunit 4 [K02263]
- 123825217: cytochrome c oxidase subunit 5a [K02264]
- 123811145: cytochrome c oxidase subunit 5b [K02265]
- 123821799: cytochrome c oxidase subunit 6a [K02266]
- 123825588: cytochrome c oxidase subunit 6a [K02266]
- 123813397: cytochrome c oxidase subunit 6b [K02267]
- 123822567: cytochrome c oxidase subunit 6b [K02267]
- 123823826: cytochrome c oxidase subunit 6b [K02267]
- 123824360: cytochrome c oxidase subunit 6b [K02267]
- 123824558: cytochrome c oxidase subunit 6b [K02267]
- 123825289: cytochrome c oxidase subunit 6b [K02267]
- 123833236: cytochrome c oxidase subunit 6b [K02267]
- 123808926: cytochrome c oxidase subunit 6c [K02268]
- 123811244: cytochrome c oxidase subunit 6c [K02268]
- 123811371: cytochrome c oxidase subunit 6c [K02268]
- 123811375: cytochrome c oxidase subunit 6c [K02268]
- 123833100: cytochrome c oxidase subunit 6c [K02268]
- COX7A2L (123811641): cytochrome c oxidase subunit 7a [K02270]
- 123822051: cytochrome c oxidase subunit 7a [K02270]
- 123823748: cytochrome c oxidase subunit 7a [K02270]
- 123815903: cytochrome c oxidase subunit 7b [K02271]
- 123817363: cytochrome c oxidase subunit 7b [K02271]
- 123818042: cytochrome c oxidase subunit 7b [K02271]
- 123824316: cytochrome c oxidase subunit 7b [K02271]
- 123808025: cytochrome c oxidase subunit 7c [K02272]
- 123808735: cytochrome c oxidase subunit 7c [K02272]
- 123809182: cytochrome c oxidase subunit 7c [K02272]
- 123810432: cytochrome c oxidase subunit 7c [K02272]
- 123824839: cytochrome c oxidase subunit 7c [K02272]
- 123829465: cytochrome c oxidase subunit 8 [K02273]
- DAXX (123816481): death domain-associated protein 6 [K02308]
- PSMA1 (123810048): 20S proteasome subunit alpha 6 [K02725; EC 3.4.25.1]
- PSMA2 (123811445): 20S proteasome subunit alpha 2 [K02726; EC 3.4.25.1]
- PSMA3 (123807979): 20S proteasome subunit alpha 7 [K02727; EC 3.4.25.1]
- 123820138: 20S proteasome subunit alpha 7 [K02727; EC 3.4.25.1]
- PSMA4 (123809702): 20S proteasome subunit alpha 3 [K02728; EC 3.4.25.1]
- PSMA5 (123804499): 20S proteasome subunit alpha 5 [K02729; EC 3.4.25.1]
- PSMA6 (123825219): 20S proteasome subunit alpha 1 [K02730; EC 3.4.25.1]
- PSMA7 (123814880): proteasome subunit alpha type-7 [K02731; EC 3.4.25.1]
- PSMA8 (123826279): proteasome subunit alpha-type 8 isoform X1 [K02731; EC 3.4.25.1]
- PSMB1 (123821522): 20S proteasome subunit beta 6 [K02732; EC 3.4.25.1]
- PSMB2 (123831965): 20S proteasome subunit beta 4 [K02734; EC 3.4.25.1]
- PSMB3 (123817347): 20S proteasome subunit beta 3 [K02735; EC 3.4.25.1]
- PSMB4 (123804490): 20S proteasome subunit beta 7 [K02736; EC 3.4.25.1]
- PSMB5 (123820453): 20S proteasome subunit beta 5 [K02737; EC 3.4.25.1]
- PSMB6 (123809335): 20S proteasome subunit beta 1 [K02738; EC 3.4.25.1]
- PSMB7 (123823375): 20S proteasome subunit beta 2 [K02739; EC 3.4.25.1]
- PSMD2 (123827281): 26S proteasome regulatory subunit N1 [K03028]
- PSMD4 (123804308): 26S proteasome regulatory subunit N10 [K03029]
- PSMD14 (123829921): 26S proteasome regulatory subunit N11 [K03030]
- PSMD8 (123823917): 26S proteasome regulatory subunit N12 [K03031]
- PSMD1 (123823217): 26S proteasome regulatory subunit N2 [K03032]
- PSMD3 (123817461): 26S proteasome regulatory subunit N3 [K03033]
- PSMD12 (123817552): 26S proteasome regulatory subunit N5 [K03035]
- PSMD11 (123817485): 26S proteasome regulatory subunit N6 [K03036]
- PSMD6 (123814446): 26S proteasome regulatory subunit N7 [K03037]
- PSMD7 (123805889): 26S proteasome regulatory subunit N8 [K03038]
- PSMD13 (123807297): 26S proteasome regulatory subunit N9 [K03039]
- BET1L (123807300): 26S proteasome regulatory subunit N9 [K03039]
- PSMC2 (123811463): 26S proteasome regulatory subunit T1 [K03061]
- PSMC1 (123807991): 26S proteasome regulatory subunit T2 [K03062]
- PSMC4 (123823788): 26S proteasome regulatory subunit T3 [K03063]
- PSMC6 (123808741): 26S proteasome regulatory subunit T4 [K03064]
- PSMC3 (123810023): 26S proteasome regulatory subunit T5 [K03065]
- PSMC5 (123816767): 26S proteasome regulatory subunit T6 [K03066]
- TNF (123810433): tumor necrosis factor isoform X1 [K03156]
- TNFRSF1A (123810612): tumor necrosis factor receptor superfamily member 1A isoform X1 [K03158]
- TRAF2 (123823598): TNF receptor-associated factor 2 isoform X1 [K03173; EC 2.3.2.27]
- EIF2S1 (123808178): eukaryotic translation initiation factor 2 subunit 1 [K03237]
- CAT (123809957): catalase [K03781; EC 1.11.1.6]
- NDUFS1 (123828735): NADH-ubiquinone oxidoreductase 75 kDa subunit, mitochondrial [K03934; EC 7.1.1.2]
- NDUFS2 (123818338): NADH dehydrogenase [ubiquinone] iron-sulfur protein 2, mitochondrial [K03935; EC 7.1.1.2]
- NDUFS3 (123809989): NADH dehydrogenase [ubiquinone] iron-sulfur protein 3, mitochondrial [K03936; EC 7.1.1.2]
- NDUFS4 (123819553): NADH dehydrogenase [ubiquinone] iron-sulfur protein 4, mitochondrial [K03937]
- NDUFS5 (123831898): NADH dehydrogenase [ubiquinone] iron-sulfur protein 5 isoform X1 [K03938]
- NDUFS6 (123824685): NADH dehydrogenase [ubiquinone] iron-sulfur protein 6, mitochondrial [K03939]
- NDUFS7 (123813923): NADH dehydrogenase [ubiquinone] iron-sulfur protein 7, mitochondrial [K03940; EC 7.1.1.2]
- NDUFS8 (123829201): NADH dehydrogenase [ubiquinone] iron-sulfur protein 8, mitochondrial [K03941; EC 7.1.1.2]
- NDUFV1 (123829375): NADH dehydrogenase [ubiquinone] flavoprotein 1, mitochondrial [K03942; EC 7.1.1.2]
- NDUFV2 (123826178): NADH dehydrogenase [ubiquinone] flavoprotein 2, mitochondrial [K03943; EC 7.1.1.2]
- NDUFV3 (123828050): NADH dehydrogenase [ubiquinone] flavoprotein 3, mitochondrial isoform X1 [K03944]
- NDUFA1 (123805221): NADH dehydrogenase [ubiquinone] 1 alpha subcomplex subunit 1 [K03945]
- NDUFA2 (123812472): NADH dehydrogenase [ubiquinone] 1 alpha subcomplex subunit 2 [K03946]
- NDUFA3 (123824163): NADH dehydrogenase [ubiquinone] 1 alpha subcomplex subunit 3 [K03947]
- 123833351: NADH dehydrogenase (ubiquinone) 1 alpha subcomplex subunit 3 [K03947]
- COXFA4 (123812021): cytochrome c oxidase subunit NDUFA4 [K03948]
- 123812535: NADH dehydrogenase (ubiquinone) 1 alpha subcomplex subunit 4 [K03948]
- COXFA4L2 (123812941): NADH dehydrogenase [ubiquinone] 1 alpha subcomplex subunit 4-like 2 [K03948]
- 123820504: NADH dehydrogenase (ubiquinone) 1 alpha subcomplex subunit 4 [K03948]
- 123814503: NADH dehydrogenase (ubiquinone) 1 alpha subcomplex subunit 5 [K03949]
- 123822907: NADH dehydrogenase (ubiquinone) 1 alpha subcomplex subunit 5 [K03949]
- NDUFA5 (123824647): NADH dehydrogenase [ubiquinone] 1 alpha subcomplex subunit 5 [K03949]
- 123826900: NADH dehydrogenase (ubiquinone) 1 alpha subcomplex subunit 5 [K03949]
- 123829019: NADH dehydrogenase (ubiquinone) 1 alpha subcomplex subunit 5 [K03949]
- NDUFA6 (123816179): NADH dehydrogenase [ubiquinone] 1 alpha subcomplex subunit 6 [K03950]
- NDUFA7 (123826555): NADH dehydrogenase [ubiquinone] 1 alpha subcomplex subunit 7 [K03951]
- NDUFA8 (123819642): NADH dehydrogenase [ubiquinone] 1 alpha subcomplex subunit 8 [K03952]
- NDUFA9 (123813492): NADH dehydrogenase [ubiquinone] 1 alpha subcomplex subunit 9, mitochondrial [K03953]
- NDUFA10 (123823171): NADH dehydrogenase [ubiquinone] 1 alpha subcomplex subunit 10, mitochondrial isoform X1 [K03954]
- NDUFAB1 (123825565): acyl carrier protein, mitochondrial [K03955]
- NDUFA11 (123813983): NADH dehydrogenase [ubiquinone] 1 alpha subcomplex subunit 11 [K03956]
- NDUFB1 (123808962): NADH dehydrogenase [ubiquinone] 1 beta subcomplex subunit 1 isoform X1 [K03957]
- 123814093: NADH dehydrogenase (ubiquinone) 1 beta subcomplex subunit 1 [K03957]
- NDUFB2 (123829673): NADH dehydrogenase [ubiquinone] 1 beta subcomplex subunit 2, mitochondrial isoform X1 [K03958]
- NDUFB3 (123824497): NADH dehydrogenase [ubiquinone] 1 beta subcomplex subunit 3 [K03959]
- 123825798: NADH dehydrogenase (ubiquinone) 1 beta subcomplex subunit 3 [K03959]
- NDUFB4 (123827131): NADH dehydrogenase [ubiquinone] 1 beta subcomplex subunit 4 [K03960]
- NDUFB5 (123826773): NADH dehydrogenase [ubiquinone] 1 beta subcomplex subunit 5, mitochondrial [K03961]
- NDUFB6 (123819739): NADH dehydrogenase [ubiquinone] 1 beta subcomplex subunit 6 [K03962]
- NDUFB7 (123828268): NADH dehydrogenase [ubiquinone] 1 beta subcomplex subunit 7 [K03963]
- 123829684: NADH dehydrogenase (ubiquinone) 1 beta subcomplex subunit 7 [K03963]
- NDUFB8 (123829129): NADH dehydrogenase [ubiquinone] 1 beta subcomplex subunit 8, mitochondrial [K03964]
- 123806305: NADH dehydrogenase [ubiquinone] 1 beta subcomplex subunit 9-like [K03965]
- NDUFB9 (123833083): NADH dehydrogenase [ubiquinone] 1 beta subcomplex subunit 9 [K03965]
- NDUFB10 (123807255): NADH dehydrogenase [ubiquinone] 1 beta subcomplex subunit 10 [K03966]
- NDUFC1 (123813841): NADH dehydrogenase [ubiquinone] 1 subunit C1, mitochondrial [K03967]
- NDUFC2 (123805583): NADH dehydrogenase [ubiquinone] 1 subunit C2 [K03968]
- PPP3CA (123806766): serine/threonine-protein phosphatase 2B catalytic subunit alpha isoform isoform X1 [K04348; EC 3.1.3.16]
- PPP3CB (123820880): serine/threonine-protein phosphatase 2B catalytic subunit beta isoform isoform X1 [K04348; EC 3.1.3.16]
- PPP3CC (123828197): serine/threonine-protein phosphatase 2B catalytic subunit gamma isoform isoform X1 [K04348; EC 3.1.3.16]
- ATF4 (123816126): cyclic AMP-dependent transcription factor ATF-4 [K04374]
- RAC1 (123810462): ras-related C3 botulinum toxin substrate 1 [K04392]
- CASP9 (123832288): caspase-9 isoform X1 [K04399; EC 3.4.22.62]
- MAP3K5 (123821582): mitogen-activated protein kinase kinase kinase 5 [K04426; EC 2.7.11.25]
- MAP2K3 (123809430): dual specificity mitogen-activated protein kinase kinase 3 isoform X1 [K04432; EC 2.7.12.2]
- MAP2K6 (123817154): dual specificity mitogen-activated protein kinase kinase 6 isoform X1 [K04433; EC 2.7.12.2]
- MAPK12 (123816206): mitogen-activated protein kinase 12 [K04441; EC 2.7.11.24]
- MAPK11 (123816247): mitogen-activated protein kinase 11 isoform X1 [K04441; EC 2.7.11.24]
- MAPK13 (123822258): mitogen-activated protein kinase 13 [K04441; EC 2.7.11.24]
- MAPK14 (123822259): mitogen-activated protein kinase 14 isoform X1 [K04441; EC 2.7.11.24]
- TP53 (123809443): cellular tumor antigen p53 [K04451]
- DDIT3 (123812775): DNA damage-inducible transcript 3 protein [K04452]
- UBQLN4 (123804434): ubiquilin-4 [K04523]
- UBQLN2 (123815022): ubiquilin-2 [K04523]
- 123819310: ubiquilin-3-like [K04523]
- UBQLN1 (123819957): ubiquilin-1 isoform X1 [K04523]
- PRKN (123822135): E3 ubiquitin-protein ligase parkin isoform X1 [K04556; EC 2.3.2.31]
- SOD1 (123828075): superoxide dismutase [Cu-Zn] [K04565; EC 1.15.1.1]
- CCS (123829496): copper chaperone for superoxide dismutase [K04569]
- BCL2L1 (123814855): bcl-2-like protein 1 isoform X1 [K04570]
- NEFL (123828514): neurofilament light polypeptide [K04572]
- NEFM (123828170): neurofilament medium polypeptide [K04573]
- NEFH (123810775): neurofilament heavy polypeptide isoform X1 [K04574]
- ALS2 (123824454): alsin isoform X1 [K04575]
- HAP1 (123817331): huntingtin-associated protein 1 [K04647]
- DCTN1 (123812195): dynactin subunit 1 isoform X1 [K04648]
- BID (123818775): BH3-interacting domain death agonist isoform X1 [K04726]
- 123819053: BH3 interacting domain death agonist [K04726]
- 123818526: caspase 12 [K04741; EC 3.4.22.-]
- ITPR3 (123815944): inositol 1,4,5-trisphosphate receptor type 3 isoform X1 [K04960]
- ERBB4 (123828079): receptor tyrosine-protein kinase erbB-4 isoform X1 [K05085; EC 2.7.10.1]
- TNFRSF1B (123832252): tumor necrosis factor receptor superfamily member 1B [K05141]
- GRIA1 (123809801): glutamate receptor 1 isoform X1 [K05197]
- GRIA2 (123813766): glutamate receptor 2 isoform X1 [K05198]
- GRIN1 (123823352): glutamate receptor ionotropic, NMDA 1 isoform X1 [K05208]
- GRIN2A (123815475): glutamate receptor ionotropic, NMDA 2A [K05209]
- GRIN2B (123813112): glutamate receptor ionotropic, NMDA 2B [K05210]
- GRIN2C (123817411): glutamate receptor ionotropic, NMDA 2C isoform X1 [K05211]
- GRIN2D (123830290): glutamate receptor ionotropic, NMDA 2D [K05212]
- TBK1 (123812878): serine/threonine-protein kinase TBK1 isoform X1 [K05410; EC 2.7.11.10]
- NRG1 (123807573): pro-neuregulin-1, membrane-bound isoform isoform X1 [K05455]
- NRG2 (123805855): pro-neuregulin-2, membrane-bound isoform isoform X1 [K05456]
- NRG3 (123820930): pro-neuregulin-3, membrane-bound isoform isoform X1 [K05457]
- SLC1A2 (123810111): excitatory amino acid transporter 2 isoform X1 [K05613]
- PINK1 (123831619): serine\/threonine-protein kinase PINK1, mitochondrial [K05688; EC 2.7.11.1]
- ACTB (123807437): actin, cytoplasmic 1 [K05692]
- ACTG1 (123816905): actin, cytoplasmic 2 [K05692]
- PFN1 (123809269): profilin-1 [K05759]
- PFN4 (123811026): profilin-4 [K05759]
- PFN3 (123813236): profilin-3 [K05759]
- PFN2 (123827292): profilin-2 isoform X1 [K05759]
- VDAC1 (123806839): voltage-dependent anion-selective channel protein 1 [K05862]
- PPP3R1 (123811378): calcineurin subunit B type 1 [K06268]
- PPP3R2 (123820198): calcineurin subunit B type 2 [K06268]
- ADRM1 (123815378): 26S proteasome regulatory subunit N13 [K06691]
- PSMD9 (123821570): 26S proteasome regulatory subunit N4 [K06693]
- MTOR (123831556): serine/threonine-protein kinase mTOR [K07203; EC 2.7.11.1]
- 123806560: tubulin alpha-3 chain [K07374]
- 123812863: tubulin alpha-1B chain isoform X1 [K07374]
- TUBA1C (123812864): tubulin alpha-1C chain [K07374]
- TUBA8 (123818736): tubulin alpha-8 chain isoform X1 [K07374]
- TUBA3C (123822762): LOW QUALITY PROTEIN: tubulin alpha-3C chain [K07374]
- 123828105: tubulin alpha-4A chain [K07374]
- TUBAL3 (123831161): tubulin alpha chain-like 3 isoform X1 [K07374]
- TUBB3 (123805754): LOW QUALITY PROTEIN: tubulin beta-3 chain [K07375]
- TUBB (123810347): tubulin beta chain [K07375]
- TUBB4A (123813801): tubulin beta-4A chain isoform X1 [K07375]
- TUBB1 (123814961): tubulin beta-1 chain isoform X1 [K07375]
- TUBB2B (123820805): LOW QUALITY PROTEIN: tubulin beta-2B chain [K07375]
- TUBB4B (123823367): tubulin beta-4B chain isoform X1 [K07375]
- TUBB6 (123825961): tubulin beta-6 chain [K07375]
- PRPH (123812720): peripherin [K07607]
- RAB1A (123812150): ras-related protein Rab-1A [K07874]
- 123815479: ras-related protein Rab-5A-like [K07887]
- RAB5A (123830616): ras-related protein Rab-5A [K07887]
- RAB8A (123828429): ras-related protein Rab-8A [K07901]
- RAB39B (123804945): ras-related protein Rab-39B [K07925]
- ULK2 (123809190): serine/threonine-protein kinase ULK2 isoform X1 [K08269; EC 2.7.11.1]
- ATG13 (123809980): autophagy-related protein 13 isoform X1 [K08331]
- PIK3R4 (123830740): phosphoinositide 3-kinase regulatory subunit 4 [K08333; EC 2.7.11.1]
- BECN1 (123817051): beclin-1 isoform X1 [K08334]
- BECN2 (123831963): beclin-2 [K08334]
- 123811546: cytochrome c [K08738]
- 123811721: cytochrome c [K08738]
- 123826264: cytochrome c [K08738]
- 123826376: cytochrome c [K08738]
- ERN1 (123816997): serine/threonine-protein kinase/endoribonuclease IRE1 [K08852; EC 2.7.11.1, 3.1.26.-]
- EIF2AK3 (123816301): eukaryotic translation initiation factor 2-alpha kinase 3 [K08860; EC 2.7.11.1]
- XBP1 (123811000): LOW QUALITY PROTEIN: X-box-binding protein 1 [K09027]
- ATF6 (123818349): cyclic AMP-dependent transcription factor ATF-6 alpha isoform X1 [K09054]
- TPR (123818367): nucleoprotein TPR [K09291]
- HSPA5 (123823431): endoplasmic reticulum chaperone BiP [K09490; EC 5.6.1.10]
- KIF5B (123806778): kinesin-1 heavy chain isoform X1 [K10396; EC 5.6.1.3]
- KIF5A (123812667): kinesin heavy chain isoform X1 [K10396; EC 5.6.1.3]
- KIF5C (123833110): kinesin heavy chain [K10396; EC 5.6.1.3]
- KLC1 (123808832): kinesin light chain 1 isoform X1 [K10407]
- KLC4 (123821534): kinesin light chain 4 isoform X1 [K10407]
- KLC3 (123822957): kinesin light chain 3 isoform X1 [K10407]
- KLC2 (123829425): kinesin light chain 2 [K10407]
- DNAH9 (123809274): dynein axonemal heavy chain 9 isoform X1 [K10408]
- DNAH2 (123809332): dynein axonemal heavy chain 2 [K10408]
- DNAH11 (123811452): dynein axonemal heavy chain 11 isoform X1 [K10408]
- DNAH6 (123811664): dynein axonemal heavy chain 6 [K10408]
- DNAH12 (123814266): dynein axonemal heavy chain 12 [K10408]
- DNAH1 (123814388): dynein axonemal heavy chain 1 [K10408]
- DNAH17 (123816725): dynein axonemal heavy chain 17 [K10408]
- DNAH10 (123821578): dynein axonemal heavy chain 10 [K10408]
- DNAH8 (123821649): dynein axonemal heavy chain 8 [K10408]
- DNAH5 (123824563): LOW QUALITY PROTEIN: dynein axonemal heavy chain 5 [K10408]
- DNAH3 (123825501): dynein axonemal heavy chain 3 [K10408]
- DNAH7 (123826148): dynein axonemal heavy chain 7 [K10408]
- DNAH14 (123831993): dynein axonemal heavy chain 14 [K10408]
- DNAI1 (123820111): dynein axonemal intermediate chain 1 [K10409]
- DNALI1 (123832242): axonemal dynein light intermediate polypeptide 1 [K10410]
- DNAL1 (123808366): dynein axonemal light chain 1 [K10411]
- DNAL4 (123816133): dynein axonemal light chain 4 isoform X1 [K10412]
- DCTN2 (123812774): dynactin subunit 2 isoform X1 [K10424]
- DCTN3 (123819914): dynactin subunit 3 [K10425]
- DCTN4 (123810507): dynactin subunit 4 isoform X1 [K10426]
- DCTN5 (123825607): dynactin subunit 5 isoform X1 [K10427]
- DCTN6 (123807534): dynactin subunit 6 [K10428]
- MAP1LC3C (123805257): microtubule-associated proteins 1A\/1B light chain 3C [K10435]
- MAP1LC3B (123805737): microtubule-associated proteins 1A\/1B light chain 3B [K10435]
- MAP1LC3A (123815010): microtubule-associated proteins 1A\/1B light chain 3A [K10435]
- SETX (123823304): ATP-dependent RNA/DNA helicase, senataxin [K10706; EC 5.6.2.5, 5.6.2.3]
- VAPB (123815279): vesicle-associated membrane protein-associated protein B\/C [K10707]
- SEM1 (123811775): 26S proteasome complex subunit SEM1 [K10881]
- DNAI2 (123817464): dynein axonemal intermediate chain 2 [K11143]
- NDUFB11 (123832760): NADH dehydrogenase [ubiquinone] 1 beta subcomplex subunit 11, mitochondrial [K11351]
- NDUFA12 (123810668): NADH dehydrogenase [ubiquinone] 1 alpha subcomplex subunit 12 [K11352]
- NDUFA13 (123828390): NADH dehydrogenase [ubiquinone] 1 alpha subcomplex subunit 13 [K11353]
- HDAC6 (123832758): histone deacetylase 6 isoform X1 [K11407; EC 3.5.1.98]
- TOMM40L (123818371): mitochondrial import receptor subunit TOM40B [K11518]
- TOMM40 (123822974): mitochondrial import receptor subunit TOM40 homolog [K11518]
- DERL1 (123833151): derlin-1 [K11519]
- RANBP2 (123816327): E3 SUMO-protein ligase RanBP2 [K12172; EC 2.3.2.-]
- CHMP2B (123827007): charged multivesicular body protein 2b [K12192]
- TANK (123813487): TRAF family member-associated NF-kappa-B activator isoform X1 [K12650]
- HNRNPA1 (123812484): heterogeneous nuclear ribonucleoprotein A1/A3 [K12741]
- 123819472: heterogeneous nuclear ribonucleoprotein A1/A3 [K12741]
- HNRNPA3 (123820373): heterogeneous nuclear ribonucleoprotein A1/A3 [K12741]
- 123825896: heterogeneous nuclear ribonucleoprotein A1/A3 [K12741]
- ALYREF (123816911): THO complex subunit 4 [K12881]
- NCBP1 (123820277): nuclear cap-binding protein subunit 1 isoform X1 [K12882]
- SRSF3 (123821718): serine/arginine-rich splicing factor 3 [K12892]
- SRSF7 (123812010): serine/arginine-rich splicing factor 7 [K12896]
- FUS (123825569): RNA-binding protein FUS isoform X1 [K13098]
- HNRNPA2B1 (123812044): heterogeneous nuclear ribonucleoprotein A2/B1 [K13158]
- MATR3 (123810306): matrin 3 [K13213]
- NOS1 (123820989): nitric oxide synthase, brain [K13240; EC 1.14.13.39]
- NOS2 (123817124): nitric oxide synthase, inducible [K13241; EC 1.14.13.39]
- VCP (123820050): transitional endoplasmic reticulum ATPase isoform X1 [K13525]
- SEC13 (123814594): protein SEC13 homolog isoform X1 [K14004]
- NXF3 (123805042): LOW QUALITY PROTEIN: nuclear RNA export factor 3 [K14284]
- 123805043: LOW QUALITY PROTEIN: nuclear RNA export factor 2-like [K14284]
- 123805051: LOW QUALITY PROTEIN: nuclear RNA export factor 2-like [K14284]
- NXF1 (123829482): nuclear RNA export factor 1 [K14284]
- NXT2 (123805238): NTF2-related export protein 2 isoform X1 [K14285]
- NXT1 (123814729): NTF2-related export protein 1 [K14285]
- NUP50 (123816132): nuclear pore complex protein Nup50 [K14295]
- NUP153 (123823991): nuclear pore complex protein Nup153 [K14296]
- NUP98 (123805291): nuclear pore complex protein Nup98-Nup96 isoform X1 [K14297]
- RAE1 (123815212): mRNA export factor isoform X1 [K14298]
- SEH1L (123826141): nucleoporin SEH1 isoform X1 [K14299]
- NUP133 (123805242): nuclear pore complex protein Nup133 [K14300]
- NUP107 (123812602): nuclear pore complex protein Nup107 isoform X1 [K14301]
- NUP37 (123810716): nucleoporin Nup37 [K14302]
- NUP160 (123810149): nuclear pore complex protein Nup160 [K14303]
- NUP85 (123817137): nuclear pore complex protein Nup85 [K14304]
- NUP43 (123821317): nucleoporin Nup43 [K14305]
- NUP62 (123830205): nuclear pore complex protein Nup62 [K14306]
- NUP58 (123822715): nucleoporin p58/p45 [K14307]
- NUP54 (123831151): nuclear pore complex protein Nup54 [K14308]
- NUP93 (123806164): nuclear pore complex protein Nup93 [K14309]
- NUP205 (123829792): nuclear pore complex protein Nup205 [K14310]
- NUP188 (123823445): nuclear pore complex protein Nup188 [K14311]
- NUP155 (123824781): nuclear pore complex protein Nup155 [K14312]
- NUP35 (123813596): nuclear pore complex protein Nup53 [K14313]
- NUP210L (123804584): nuclear pore complex protein Nup210 [K14314]
- NUP210 (123827089): nuclear pore complex protein Nup210 [K14314]
- NDC1 (123830756): nucleoporin NDC1 [K14315]
- POM121C (123806332): nuclear pore complex protein Nup121 [K14316]
- POM121L2 (123826637): nuclear pore complex protein Nup121 [K14316]
- NUP214 (123823300): nuclear pore complex protein Nup214 [K14317]
- NUP88 (123809227): nuclear pore complex protein Nup88 [K14318]
- SQSTM1 (123811856): sequestosome-1 isoform X1 [K14381]
- ACTR1B (123811144): beta-centractin [K16575]
- ACTR1A (123829063): alpha-centractin [K16575]
- ACTR10 (123808829): actin-related protein 10 [K16576]
- ANG (123808072): angiogenin [K16631; EC 3.1.27.-]
- ANXA11 (123820924): annexin A7/11 [K17095]
- ANXA7 (123820945): annexin A7/11 [K17095]
- RB1CC1 (123822877): RB1-inducible coiled-coil protein 1 isoform X1 [K17589]
- ATG14 (123808461): beclin 1-associated autophagy-related key regulator [K17889]
- ATG2B (123808093): autophagy-related protein 2 homolog B isoform X1 [K17906]
- ATG2A (123829358): autophagy-related protein 2 homolog A isoform X1 [K17906]
- WIPI2 (123809567): WD repeat domain phosphoinositide-interacting protein 2 isoform X1 [K17908]
- WIPI1 (123817057): WD repeat domain phosphoinositide-interacting protein 1 [K17908]
- AMBRA1 (123810017): activating molecule in BECN1-regulated autophagy protein 1 isoform X1 [K17985]
- GLE1 (123823520): mRNA export factor GLE1 [K18723]
- SPG11 (123808202): spatacsin isoform X1 [K19026]
- ATG101 (123812644): autophagy-related protein 101 [K19730]
- OPTN (123831214): optineurin [K19946]
- SIGMAR1 (123819798): sigma non-opioid intracellular receptor 1 [K20719]
- MCU (123821054): calcium uniporter protein, mitochondrial isoform X1 [K20858]
- NRBF2 (123820916): nuclear receptor-binding factor 2 isoform X1 [K21246]
- ULK1 (123822781): serine/threonine-protein kinase ULK1 isoform X1 [K21357; EC 2.7.11.1]
- CHCHD10 (123806608): coiled-coil-helix-coiled-coil-helix domain-containing protein 10 [K22759]
- FIG4 (123822143): phosphatidylinositol 3,5-bisphosphate 5-phosphatase [K22913; EC 3.1.3.-]
- TARDBP (123831605): TAR DNA-binding protein 43 [K23600]
- C9orf72 (123820122): guanine nucleotide exchange C9orf72 homolog [K23609]
- WDR41 (123824592): WD repeat-containing protein 41 [K23610]
- SMCR8 (123809199): guanine nucleotide exchange protein SMCR8 [K23611]
- ATXN2 (123822951): ataxin-2 [K23625]
- ATXN2L (123825624): ataxin-2 [K23625]
